Organism: Rattus norvegicus

Receptors in cell-cell communication lists:
1. Il20ra: listed by ConnectomeDB2025; inferred from the human pair; PMID 11163236, 11564763, 12351624
2. Il20rb: listed by ConnectomeDB2025; inferred from the human pair; PMID 11163236, 11564763, 12351624, 14580208
3. Il22ra1: listed by ConnectomeDB2025; inferred from the human pair; PMID 11564763, 12351624

Ligand: Il20